UDP-N-acetyl-alpha-D-glucosamine biosynthesis in Acinetobacter schindleri NIPH 900

Class: Nucleotide-sugar biosynthesis. Proteins placed by automatic annotation (unreviewed entries).

Sub-pathway: UDP-N-acetyl-alpha-D-glucosamine from N-acetyl-alpha-D-glucosamine 1-phosphate
Step 1 of 1: UDP-N-acetylglucosamine diphosphorylase (EC 2.7.7.23); glucosamine-1-phosphate N-acetyltransferase (EC 2.3.1.157). Genes: glmU (F965_01369, N8Y1E8)
  N-acetyl-alpha-D-glucosamine 1-phosphate + UTP + H(+) = UDP-N-acetyl-alpha-D-glucosamine + diphosphate [RHEA:13509]
  alpha-D-glucosamine 1-phosphate + acetyl-CoA = N-acetyl-alpha-D-glucosamine 1-phosphate + CoA + H(+) [RHEA:13725]
